Peptidoglycan biosynthesis in Jannaschia pohangensis

Class: Cell wall biogenesis. Proteins placed by automatic annotation (unreviewed entries).

Member: D-alanine--D-alanine ligase (EC 6.3.2.4). Genes: ddl (SAMN04488095_3022, A0A1I3S5A4)
  2 D-alanine + ATP = D-alanyl-D-alanine + ADP + phosphate + H(+) [RHEA:11224]
Member: UDP-N-acetylmuramate dehydrogenase (EC 1.3.1.98). Genes: murB (SAMN04488095_3021, A0A1I3S566)
  UDP-N-acetyl-alpha-D-muramate + NADP(+) = UDP-N-acetyl-3-O-(1-carboxyvinyl)-alpha-D-glucosamine + NADPH + H(+) [RHEA:12248]
Member: glutamate racemase (EC 5.1.1.3). Genes: murI (SAMN04488095_0719, A0A1I3HVH7)
  L-glutamate = D-glutamate [RHEA:12813]
Member: UDP-N-acetylmuramoyl-L-alanine--D-glutamate ligase (EC 6.3.2.9). Genes: murD (SAMN04488095_1145, A0A1I3IYQ6)
  UDP-N-acetyl-alpha-D-muramoyl-L-alanine + D-glutamate + ATP = UDP-N-acetyl-alpha-D-muramoyl-L-alanyl-D-glutamate + ADP + phosphate + H(+) [RHEA:16429]
Member: UDP-N-acetylmuramate--L-alanine ligase (EC 6.3.2.8). Genes: murC (SAMN04488095_3018, A0A1I3S4T2)
  UDP-N-acetyl-alpha-D-muramate + L-alanine + ATP = UDP-N-acetyl-alpha-D-muramoyl-L-alanine + ADP + phosphate + H(+) [RHEA:23372]
Member: UDP-N-acetylmuramoyl-L-alanyl-D-glutamate--2,6-diaminopimelate ligase (EC 6.3.2.13). Genes: murE (SAMN04488095_1150, A0A1I3IZI8)
  UDP-N-acetyl-alpha-D-muramoyl-L-alanyl-D-glutamate + meso-2,6-diaminopimelate + ATP = UDP-N-acetyl-alpha-D-muramoyl-L-alanyl-gamma-D-glutamyl-meso-2,6-diaminopimelate + ADP + phosphate + H(+) [RHEA:23676]
Member: peptidoglycan glycosyltransferase (EC 2.4.99.28). Genes: SAMN04488095_0819 (A0A1I3I541), mrdB (SAMN04488095_1349, A0A1I3JK98), mtgA (SAMN04488095_3371, A0A1I3TCJ9), SAMN04488095_3570 (A0A1I3U0N3), SAMN04488095_3762 (A0A1I3UI29)
  [GlcNAc-(1->4)-Mur2Ac(oyl-L-Ala-gamma-D-Glu-L-Lys-D-Ala-D-Ala)](n)-di-trans,octa-cis-undecaprenyl diphosphate + beta-D-GlcNAc-(1->4)-Mur2Ac(oyl-L-Ala-gamma-D-Glu-L-Lys-D-Ala-D-Ala)-di-trans,octa-cis-undecaprenyl diphosphate = [GlcNAc-(1->4)-Mur2Ac(oyl-L-Ala-gamma-D-Glu-L-Lys-D-Ala-D-Ala)](n+1)-di-trans,octa-cis-undecaprenyl diphosphate + di-trans,octa-cis-undecaprenyl diphosphate + H(+) [RHEA:23708]
Member: UDP-N-acetylmuramoyl-tripeptide--D-alanyl-D-alanine ligase (EC 6.3.2.10). Genes: murF (SAMN04488095_1149, A0A1I3IZ13)
  D-alanyl-D-alanine + UDP-N-acetyl-alpha-D-muramoyl-L-alanyl-gamma-D-glutamyl-meso-2,6-diaminopimelate + ATP = UDP-N-acetyl-alpha-D-muramoyl-L-alanyl-gamma-D-glutamyl-meso-2,6-diaminopimeloyl-D-alanyl-D-alanine + ADP + phosphate + H(+) [RHEA:28374]
Member: phospho-N-acetylmuramoyl-pentapeptide-transferase (EC 2.7.8.13). Genes: mraY (SAMN04488095_1148, A0A1I3IYQ1)
  UDP-N-acetyl-alpha-D-muramoyl-L-alanyl-gamma-D-glutamyl-meso-2,6-diaminopimeloyl-D-alanyl-D-alanine + di-trans,octa-cis-undecaprenyl phosphate = di-trans,octa-cis-undecaprenyl diphospho-N-acetyl-alpha-D-muramoyl-L-alanyl-D-glutamyl-meso-2,6-diaminopimeloyl-D-alanyl-D-alanine + UMP [RHEA:28386]
Member: undecaprenyldiphospho-muramoylpentapeptide beta-N-acetylglucosaminyltransferase (EC 2.4.1.227). Genes: murG (SAMN04488095_3017, A0A1I3S455)
  di-trans,octa-cis-undecaprenyl diphospho-N-acetyl-alpha-D-muramoyl-L-alanyl-D-glutamyl-meso-2,6-diaminopimeloyl-D-alanyl-D-alanine + UDP-N-acetyl-alpha-D-glucosamine = di-trans,octa-cis-undecaprenyl diphospho-[N-acetyl-alpha-D-glucosaminyl-(1->4)]-N-acetyl-alpha-D-muramoyl-L-alanyl-D-glutamyl-meso-2,6-diaminopimeloyl-D-alanyl-D-alanine + UDP + H(+) [RHEA:31227]
Other members. Genes: SAMN04488095_0223 (A0A1I3GJM2), SAMN04488095_0636 (A0A1I3HL84), SAMN04488095_0772 (A0A1I3I0G3), SAMN04488095_1979 (A0A1I3MW29), murJ (SAMN04488095_2672, A0A1I3QWW4), SAMN04488095_2744 (A0A1I3R2J3), SAMN04488095_3365 (A0A1I3TAB7), SAMN04488095_3367 (A0A1I3TC88), SAMN04488095_3699 (A0A1I3UBS4)
